A KEGG organism pathway
Organism: Nematolebias whitei (Rio pearlfish) (Eukaryotes > Animals > Fishes > other Teleostei)
The steps and any description are KEGG's general ones. This genome's genes are matched to them by orthology.

[Reaction sequence 1]
1) Pyruvate + Thiamin diphosphate => 2-(alpha-Hydroxyethyl)thiamine diphosphate. Pyruvate + Thiamin diphosphate <=> 2-(alpha-Hydroxyethyl)thiamine diphosphate + CO2 (R00014, EC 1.2.4.1). Catalysed by pyruvate dehydrogenase E1 component subunit alpha: pdha1a (119420060), pdha1b (119426615); pyruvate dehydrogenase E1 component subunit beta: pdhb (119412701).
2) 2-(alpha-Hydroxyethyl)thiamine diphosphate + Enzyme N6-(lipoyl)lysine <=> [Dihydrolipoyllysine-residue acetyltransferase] S-acetyldihydrolipoyllysine + Thiamin diphosphate (R03270, EC 1.2.4.1). Catalysed by pyruvate dehydrogenase E1 component subunit alpha: pdha1a, pdha1b; pyruvate dehydrogenase E1 component subunit beta: pdhb.
3) [Dihydrolipoyllysine-residue acetyltransferase] S-acetyldihydrolipoyllysine => Acetyl-CoA + Enzyme N6-(dihydrolipoyl)lysine. Acetyl-CoA + Enzyme N6-(dihydrolipoyl)lysine <=> CoA + [Dihydrolipoyllysine-residue acetyltransferase] S-acetyldihydrolipoyllysine (R02569, EC 2.3.1.12). Catalysed by pyruvate dehydrogenase E2 component (dihydrolipoyllysine-residue acetyltransferase): dlat (119420587).
* Alternative to steps 1-3: Pyruvate => Acetyl-CoA. Pyruvate + CoA + NAD+ <=> Acetyl-CoA + CO2 + NADH + H+ (R00209, EC 1.2.1.104). Catalysed by pyruvate dehydrogenase E1 component subunit alpha: pdha1a, pdha1b; pyruvate dehydrogenase E1 component subunit beta: pdhb; dihydrolipoyl dehydrogenase: dldh (119415376); pyruvate dehydrogenase E2 component (dihydrolipoyllysine-residue acetyltransferase): dlat.
4) Enzyme N6-(dihydrolipoyl)lysine <=> Enzyme N6-(lipoyl)lysine. Enzyme N6-(dihydrolipoyl)lysine + NAD+ <=> Enzyme N6-(lipoyl)lysine + NADH + H+ (R07618, EC 1.8.1.4). Catalysed by dihydrolipoyl dehydrogenase: dldh.

[Reaction sequence 2]
1) Glycine + Lipoylprotein <=> [Protein]-S8-aminomethyldihydrolipoyllysine + CO2 (R03425, EC 1.4.4.2). Catalysed by glycine cleavage system P protein (glycine dehydrogenase): gldc (119413840).
2) [Protein]-S8-aminomethyldihydrolipoyllysine + Tetrahydrofolate <=> Dihydrolipoylprotein + 5,10-Methylenetetrahydrofolate + Ammonia (R04125, EC 2.1.2.10). Catalysed by glycine cleavage system T protein (aminomethyltransferase): amt (119417710).
3) Dihydrolipoylprotein <=> Lipoylprotein. Dihydrolipoylprotein + NAD+ <=> Lipoylprotein + NADH + H+ (R03815, EC 1.8.1.4). Catalysed by dihydrolipoyl dehydrogenase: dldh.
4) From the substrate of step 2: Glycine + Tetrahydrofolate => Ammonia + 5,10-Methylenetetrahydrofolate. Glycine + Tetrahydrofolate + NAD+ <=> 5,10-Methylenetetrahydrofolate + Ammonia + CO2 + NADH + H+ (R01221, EC 1.4.1.27). Catalysed by glycine cleavage system P protein (glycine dehydrogenase): gldc; dihydrolipoyl dehydrogenase: dldh; glycine cleavage system T protein (aminomethyltransferase): amt; glycine cleavage system H protein: 119415691, gcshb (119428107).

[Reaction sequence 3]
1) Octanoyl-[acp] => [Glycine cleavage system H]-N6-octanoyl-L-lysine. Octanoyl-[acp] + Glycine cleavage system H <=> [Glycine cleavage system H]-N6-octanoyl-L-lysine + Acyl-carrier protein (R12428, EC 2.3.1.181). Catalysed by lipoyl(octanoyl) transferase 2: lipt2 (119410780).
2) [Glycine cleavage system H]-N6-octanoyl-L-lysine => Dihydrolipoylprotein. [Glycine cleavage system H]-N6-octanoyl-L-lysine + [Fe-S] cluster scaffold protein carrying a [4Fe-4S]2+ cluster + 2 S-Adenosyl-L-methionine + 2 Reduced [2Fe-2S] ferredoxin + 8 H+ <=> Dihydrolipoylprotein + [Fe-S] cluster scaffold protein + 2 Hydrogen sulfide + 4 Fe2+ + 2 L-Methionine + 2 5'-Deoxyadenosine + 2 Oxidized [2Fe-2S] ferredoxin (R12424, EC 2.8.1.8). Catalysed by lipoyl synthase: lias (119430782).
3) Dihydrolipoylprotein => Enzyme N6-(dihydrolipoyl)lysine. Dihydrolipoylprotein + Lipoyl-carrier protein E2 <=> Glycine cleavage system H + Enzyme N6-(dihydrolipoyl)lysine (R12432, EC 2.3.1.204). Catalysed by lipoyltransferase 1: lipt1 (119428709).

[Reaction sequence 4]
1) Octanoyl-[acp] => [Lipoyl-carrier protein E2]-N6-octanoyl-L-lysine. Octanoyl-[acp] + Lipoyl-carrier protein E2 <=> [Lipoyl-carrier protein E2]-N6-octanoyl-L-lysine + Acyl-carrier protein (R12427, EC 2.3.1.181). Catalysed by lipoyltransferase 1: lipt1.
2) [Lipoyl-carrier protein E2]-N6-octanoyl-L-lysine => Enzyme N6-(dihydrolipoyl)lysine. [Lipoyl-carrier protein E2]-N6-octanoyl-L-lysine + [Fe-S] cluster scaffold protein carrying a [4Fe-4S]2+ cluster + 2 S-Adenosyl-L-methionine + 2 Reduced [2Fe-2S] ferredoxin + 8 H+ <=> Enzyme N6-(dihydrolipoyl)lysine + [Fe-S] cluster scaffold protein + 2 Hydrogen sulfide + 4 Fe2+ + 2 L-Methionine + 2 5'-Deoxyadenosine + 2 Oxidized [2Fe-2S] ferredoxin (R12423, EC 2.8.1.8). Catalysed by lipoyl synthase: lias.
3) From the substrate of step 1: Octanoyl-[acp] => [Glycine cleavage system H]-N6-octanoyl-L-lysine. Reaction R12428 (lipt2), as in step 1 of reaction sequence 3.
4) [Glycine cleavage system H]-N6-octanoyl-L-lysine => Dihydrolipoylprotein. Reaction R12424 (lias), as in step 2 of reaction sequence 3.

[Further reactions]
* Links Enzyme N6-(dihydrolipoyl)lysine + 2-Methylpropanoyl-CoA and [Dihydrolipoyllysine-residue (2-methylpropanoyl)transferase] S-(2-methylpropanoyl)dihydrolipoyllysine. 2-Methylpropanoyl-CoA + Enzyme N6-(dihydrolipoyl)lysine <=> CoA + [Dihydrolipoyllysine-residue (2-methylpropanoyl)transferase] S-(2-methylpropanoyl)dihydrolipoyllysine (R02662, EC 2.3.1.168). Catalysed by 2-oxoisovalerate dehydrogenase E2 component (dihydrolipoyl transacylase): dbt (119430454).
* Links Enzyme N6-(dihydrolipoyl)lysine + (S)-2-Methylbutanoyl-CoA and [Dihydrolipoyllysine-residue (2-methylpropanoyl)transferase] S-(2-methylbutanoyl)dihydrolipoyllysine. (S)-2-Methylbutanoyl-CoA + Enzyme N6-(dihydrolipoyl)lysine <=> CoA + [Dihydrolipoyllysine-residue (2-methylpropanoyl)transferase] S-(2-methylbutanoyl)dihydrolipoyllysine (R03174, EC 2.3.1.168). Catalysed by 2-oxoisovalerate dehydrogenase E2 component (dihydrolipoyl transacylase): dbt.
* Links Enzyme N6-(dihydrolipoyl)lysine + 3-Methylbutanoyl-CoA and [Dihydrolipoyllysine-residue (2-methylpropanoyl)transferase] S-(3-methylbutanoyl)dihydrolipoyllysine. 3-Methylbutanoyl-CoA + Enzyme N6-(dihydrolipoyl)lysine <=> CoA + [Dihydrolipoyllysine-residue (2-methylpropanoyl)transferase] S-(3-methylbutanoyl)dihydrolipoyllysine (R04097, EC 2.3.1.168). Catalysed by 2-oxoisovalerate dehydrogenase E2 component (dihydrolipoyl transacylase): dbt.
* 2-Oxoglutarate + Thiamin diphosphate => 3-Carboxy-1-hydroxypropyl-ThPP. 2-Oxoglutarate + Thiamin diphosphate <=> 3-Carboxy-1-hydroxypropyl-ThPP + CO2 (R00621, EC 1.2.4.2). Catalysed by 2-oxoglutarate dehydrogenase E1 component: ogdha (119413767), ogdhb (119424663).
* 3-Carboxy-1-hydroxypropyl-ThPP + Enzyme N6-(lipoyl)lysine <=> [Dihydrolipoyllysine-residue succinyltransferase] S-succinyldihydrolipoyllysine + Thiamin diphosphate (R03316, EC 1.2.4.2). Catalysed by 2-oxoglutarate dehydrogenase E1 component: ogdha, ogdhb.
* Links Thiamin diphosphate + 3-Methyl-2-oxobutanoic acid and 2-Methyl-1-hydroxypropyl-ThPP. 3-Methyl-2-oxobutanoic acid + Thiamin diphosphate <=> 2-Methyl-1-hydroxypropyl-ThPP + CO2 (R07599, EC 1.2.4.4). Catalysed by 2-oxoisovalerate dehydrogenase E1 component subunit alpha: bckdha (119411379); 2-oxoisovalerate dehydrogenase E1 component subunit beta: bckdhb (119410248).
* Links 2-Methyl-1-hydroxypropyl-ThPP + Enzyme N6-(lipoyl)lysine and Thiamin diphosphate + [Dihydrolipoyllysine-residue (2-methylpropanoyl)transferase] S-(2-methylpropanoyl)dihydrolipoyllysine. 2-Methyl-1-hydroxypropyl-ThPP + Enzyme N6-(lipoyl)lysine <=> [Dihydrolipoyllysine-residue (2-methylpropanoyl)transferase] S-(2-methylpropanoyl)dihydrolipoyllysine + Thiamin diphosphate (R07600, EC 1.2.4.4). Catalysed by 2-oxoisovalerate dehydrogenase E1 component subunit alpha: bckdha; 2-oxoisovalerate dehydrogenase E1 component subunit beta: bckdhb.
* Links Thiamin diphosphate + 4-Methyl-2-oxopentanoate and 3-Methyl-1-hydroxybutyl-ThPP. 4-Methyl-2-oxopentanoate + Thiamin diphosphate <=> 3-Methyl-1-hydroxybutyl-ThPP + CO2 (R07601, EC 1.2.4.4). Catalysed by 2-oxoisovalerate dehydrogenase E1 component subunit alpha: bckdha; 2-oxoisovalerate dehydrogenase E1 component subunit beta: bckdhb.
* Links 3-Methyl-1-hydroxybutyl-ThPP + Enzyme N6-(lipoyl)lysine and Thiamin diphosphate + [Dihydrolipoyllysine-residue (2-methylpropanoyl)transferase] S-(3-methylbutanoyl)dihydrolipoyllysine. 3-Methyl-1-hydroxybutyl-ThPP + Enzyme N6-(lipoyl)lysine <=> [Dihydrolipoyllysine-residue (2-methylpropanoyl)transferase] S-(3-methylbutanoyl)dihydrolipoyllysine + Thiamin diphosphate (R07602, EC 1.2.4.4). Catalysed by 2-oxoisovalerate dehydrogenase E1 component subunit alpha: bckdha; 2-oxoisovalerate dehydrogenase E1 component subunit beta: bckdhb.
* Links Thiamin diphosphate + (S)-3-Methyl-2-oxopentanoic acid and 2-Methyl-1-hydroxybutyl-ThPP. (S)-3-Methyl-2-oxopentanoic acid + Thiamin diphosphate <=> 2-Methyl-1-hydroxybutyl-ThPP + CO2 (R07603, EC 1.2.4.4). Catalysed by 2-oxoisovalerate dehydrogenase E1 component subunit alpha: bckdha; 2-oxoisovalerate dehydrogenase E1 component subunit beta: bckdhb.
* Links 2-Methyl-1-hydroxybutyl-ThPP + Enzyme N6-(lipoyl)lysine and Thiamin diphosphate + [Dihydrolipoyllysine-residue (2-methylpropanoyl)transferase] S-(2-methylbutanoyl)dihydrolipoyllysine. 2-Methyl-1-hydroxybutyl-ThPP + Enzyme N6-(lipoyl)lysine <=> [Dihydrolipoyllysine-residue (2-methylpropanoyl)transferase] S-(2-methylbutanoyl)dihydrolipoyllysine + Thiamin diphosphate (R07604, EC 1.2.4.4). Catalysed by 2-oxoisovalerate dehydrogenase E1 component subunit alpha: bckdha; 2-oxoisovalerate dehydrogenase E1 component subunit beta: bckdhb.
* Thiamin diphosphate + 2-Oxoadipate => 4-Carboxy-1-hydroxybutyryl-ThPP. 2-Oxoadipate + Thiamin diphosphate <=> 4-Carboxy-1-hydroxybutyryl-ThPP + CO2 (R13166, EC 1.2.4.-). Catalysed by 2-oxoadipate dehydrogenase E1 component: dhtkd1 (119416487).
* 4-Carboxy-1-hydroxybutyryl-ThPP + Enzyme N6-(lipoyl)lysine <=> [Dihydrolipoyllysine-residue succinyltransferase] S-glutaryldihydrolipoyllysine + Thiamin diphosphate (R13167, EC 1.2.4.-). Catalysed by 2-oxoadipate dehydrogenase E1 component: dhtkd1.
* [Dihydrolipoyllysine-residue succinyltransferase] S-glutaryldihydrolipoyllysine => Enzyme N6-(dihydrolipoyl)lysine + Glutaryl-CoA. Glutaryl-CoA + Enzyme N6-(dihydrolipoyl)lysine <=> CoA + [Dihydrolipoyllysine-residue succinyltransferase] S-glutaryldihydrolipoyllysine (R02571, EC 2.3.1.61). Catalysed by 2-oxoglutarate dehydrogenase E2 component (dihydrolipoamide succinyltransferase): dlst (119427894).
* [Dihydrolipoyllysine-residue succinyltransferase] S-succinyldihydrolipoyllysine => Succinyl-CoA + Enzyme N6-(dihydrolipoyl)lysine. Succinyl-CoA + Enzyme N6-(dihydrolipoyl)lysine <=> CoA + [Dihydrolipoyllysine-residue succinyltransferase] S-succinyldihydrolipoyllysine (R02570, EC 2.3.1.61). Catalysed by 2-oxoglutarate dehydrogenase E2 component (dihydrolipoamide succinyltransferase): dlst.
* Lipoyl-AMP => Enzyme N6-(lipoyl)lysine. Lipoyl-AMP + Lipoyl-carrier protein E2 <=> Enzyme N6-(lipoyl)lysine + AMP (R12450). Catalysed by lipoyltransferase 1: lipt1.

This pathway is Lipoic acid metabolism - Nematolebias whitei (Rio pearlfish).
KEGG pathway nwh00785
Class: Metabolism > Metabolism of cofactors and vitamins

[Modules complete in this genome]
* Glycine cleavage system (M00621)
* Pyruvate oxidation, pyruvate => acetyl-CoA (M00307)
* Lipoic acid biosynthesis, eukaryotes, octanoyl-ACP => dihydrolipoyl-H (M00882)
* Lipoic acid biosynthesis, animals and bacteria, octanoyl-ACP => dihydrolipoyl-H => dihydrolipoyl-E2 (M00883)
